Reactions without an EC number in the metabolic network rhea_CAUVN of Caulobacter vibrioides (strain NA1000 / CB15N) (Caulobacter crescentus)

- H(+) (translocated) <=> H(+) [generic compartment 1]
- (3R)-hydroxydecanoyl-[ACP] <=> (2E)-decenoyl-[ACP] + H2O [generic compartment 1]. Genes: CCNA_03836
- AH2 + pyruvate <=> (S)-lactate + A [generic compartment 1]. Genes: CCNA_01209
- [protein-PII]-L-tyrosine + UMP <=> [protein-PII]-uridylyl-L-tyrosine + H2O [generic compartment 1]. Genes: glnD
- CoA + N-acyl-3-oxosphinganine <=> a fatty acyl-CoA + 3-oxosphinganine [generic compartment 1]. Genes: CCNA_01212
- octanoyl-CoA + 3-oxosphinganine <=> CoA + N-octanoyl-3-oxosphinganine + H(+) [generic compartment 1]. Genes: CCNA_01212
- decanoyl-CoA + 3-oxosphinganine <=> CoA + N-decanoyl-3-oxosphinganine + H(+) [generic compartment 1]. Genes: CCNA_01212
- dodecanoyl-CoA + 3-oxosphinganine <=> CoA + N-dodecanoyl-3-oxosphinganine + H(+) [generic compartment 1]. Genes: CCNA_01212
- tetradecanoyl-CoA + 3-oxosphinganine <=> CoA + N-tetradecanoyl-3-oxosphinganine + H(+) [generic compartment 1]. Genes: CCNA_01212
- hexadecanoyl-CoA + 3-oxosphinganine <=> CoA + N-hexadecanoyl-3-oxosphinganine + H(+) [generic compartment 1]. Genes: CCNA_01212
- octadecanoyl-CoA + 3-oxosphinganine <=> CoA + N-octadecanoyl-3-oxosphinganine + H(+) [generic compartment 1]. Genes: CCNA_01212
- eicosanoyl-CoA + 3-oxosphinganine <=> CoA + N-eicosanoyl-3-oxosphinganine + H(+) [generic compartment 1]. Genes: CCNA_01212
- CoA + N-docosanoyl-3-ketodihydrosphingosine + H(+) <=> 3-oxosphinganine + docosanoyl-CoA [generic compartment 1]. Genes: CCNA_01212
- tetracosanoyl-CoA + 3-oxosphinganine <=> CoA + N-tetracosanoyl-3-oxosphinganine + H(+) [generic compartment 1]. Genes: CCNA_01212
- CoA + N-(9Z-hexadecenoyl)-3-oxosphinganine + H(+) <=> (9Z)-hexadecenoyl-CoA + 3-oxosphinganine [generic compartment 1]. Genes: CCNA_01212
- NADH + N-acyl-3-oxosphinganine <=> an N-acylsphinganine + NAD(+) [generic compartment 1]. Genes: CCNA_01222
- [protein]-peptidylproline (omega=0) <=> [protein]-peptidylproline (omega=180) [generic compartment 1]. Genes: CCNA_02042
